Target: Ccdc171
Organism: Mus musculus (translated from human by orthology)
Identifier: E9Q1U1
Protein name: Coiled-coil domain-containing protein 171

Regulation collected from pathway and interaction resources:
Ar (Androgen receptor) regulates transcription of Ccdc171 [HTRIdb; PMID 20610535]
Foxp3 (Forkhead box protein P3) regulates transcription of Ccdc171 [HTRIdb; PMID 20554955]